Organism: Caulochytrium protostelioides. Proteins placed by automatic annotation (unreviewed entries).

Sub-pathway: CTP from cytidine
Step 1 of 3: uridine/cytidine kinase (EC 2.7.1.48). Genes: CXG81DRAFT_9250 (A0A4P9XDL2)
  uridine + ATP = UMP + ADP + H(+) [RHEA:16825]
  cytidine + ATP = CMP + ADP + H(+) [RHEA:24674]

Not placed at a step:
Other members. Genes: CXG81DRAFT_2022 (A0A4V1IV30)

Pathway: CTP biosynthesis via salvage pathway (pyrimidine metabolism) in Caulochytrium protostelioides.
